Vitamins and Cofactor Biosynthesis in Thioalkalivibrio nitratireducens DSM 14787
Subsystem of EMBL GEMs Thioalkalivibrio nitratireducens DSM 14787, a genome-scale metabolic model of Thioalkalivibrio nitratireducens DSM 14787. It holds 6 reactions and 4 genes.
The model file names no subsystems; reactions are grouped by the subsystem or pathway that their identifiers have in BiGG, VMH, KEGG or MetaCyc, so a group may be only a fragment of its pathway.

- 4-Amino-5-hydroxymethyl-2-methylpyrimidine + CTP -> 4-Amino-2-methyl-5-phosphomethylpyrimidine + CDP + H+ in the cytosol. Hydroxymethylpyrimidine kinase (CTP), encoded by WP_015260187.1.
- 4-Amino-5-hydroxymethyl-2-methylpyrimidine + UTP -> 4-Amino-2-methyl-5-phosphomethylpyrimidine + H+ + UDP in the cytosol. Hydroxymethylpyrimidine kinase (UTP), encoded by WP_015260187.1.
- 4-Amino-5-hydroxymethyl-2-methylpyrimidine + GTP -> 4-Amino-2-methyl-5-phosphomethylpyrimidine + GDP + H+ in the cytosol. Hydroxymethylpyrimidine kinase (GTP), encoded by WP_015260187.1.
- 2-C-methyl-D-erythritol 2,4-cyclodiphosphate + H+ + Ferredoxin (reduced form 4:2) -> 1-hydroxy-2-methyl-2-(E)-butenyl 4-diphosphate + H2O + Ferredoxin (oxidized form 4:2) in the cytosol. 2C-methyl-D-erythritol 2,4 cyclodiphosphate dehydratase, encoded by WP_015259619.1.
- D-4'-Phosphopantothenate + CTP + L-Cysteine -> N-((R)-4-Phosphopantothenoyl)-L-cysteine + CDP + H+ + Phosphate in the cytosol. Phosphopantothenate-cysteine ligase (EC 6.3.2.5), encoded by WP_015257256.1.
- 3 Flavin adenine dinucleotide oxidized + Protoporphyrinogen IX -> 3 Flavin adenine dinucleotide reduced + Protoporphyrin in the cytosol. Protoporphyrinogen oxidase (anaerobic, FAD), encoded by WP_015256971.1.

Genes: WP_015260187.1, WP_015259619.1, WP_015257256.1, WP_015256971.1